Pathway: Pyrimidine metabolism - Streptomyces auratus
KEGG pathway sauh00240
Organism: Streptomyces auratus (Prokaryotes > Bacteria > Actinomycetota > Streptomyces)
Derived from the reference map by orthology, which does not show that the pathway is active here.
Class: Metabolism > Nucleotide metabolism

Pyrimidine deoxyribonucleotide biosynthesis, UDP => dTTP (module M00938, complete in this genome)
(1) UDP => dUDP. dUDP + Thioredoxin disulfide + H2O <=> Thioredoxin + UDP (R02018, EC 1.17.4.1). Catalysed by ribonucleoside-diphosphate reductase alpha chain: SU9_023445, SU9_026085; ribonucleoside-diphosphate reductase beta chain: SU9_023440.
(2) dUDP <=> dUTP. ATP + dUDP <=> ADP + dUTP (R02331, EC 2.7.4.6). Catalysed by nucleoside-diphosphate kinase: ndk (SU9_010905), SU9_011290.
(3) dUTP => dUMP. dUTP + H2O <=> dUMP + Diphosphate (R02100, EC 3.6.1.23). Catalysed by dUTP diphosphatase: dut (SU9_026360).
(4) dUMP => dTMP. 5,10-Methylenetetrahydrofolate + dUMP + NADPH + H+ <=> Tetrahydrofolate + dTMP + NADP+ (R06613, EC 2.1.1.148). Catalysed by thymidylate synthase (FAD): SU9_025795.
(5) dTMP => dTDP. ATP + dTMP <=> ADP + dTDP (R02094, EC 2.7.4.9). Catalysed by dTMP kinase: SU9_018705.
(6) dTDP <=> dTTP. ATP + dTDP <=> ADP + dTTP (R02093, EC 2.7.4.6). Catalysed by nucleoside-diphosphate kinase: ndk, SU9_011290.

Pyrimidine ribonucleotide biosynthesis, UMP => UDP/UTP,CDP/CTP (module M00052, complete in this genome)
(1) UMP <=> UDP. ATP + UMP <=> ADP + UDP (R00158, EC 2.7.4.22). Catalysed by uridylate kinase: SU9_025350.
(2) UDP <=> UTP. ATP + UDP <=> ADP + UTP (R00156, EC 2.7.4.6). Catalysed by nucleoside-diphosphate kinase: ndk, SU9_011290.
(3) UTP => CTP. ATP + UTP + Ammonia <=> ADP + Orthophosphate + CTP (R00571, EC 6.3.4.2). Catalysed by CTP synthase: SU9_006765. Alternatively: ATP + UTP + L-Glutamine + H2O <=> ADP + Orthophosphate + CTP + L-Glutamate (R00573, EC 6.3.4.2). Catalysed by CTP synthase: SU9_006765.
(4) CTP <=> CDP. ATP + CDP <=> ADP + CTP (R00570, EC 2.7.4.6). Catalysed by nucleoside-diphosphate kinase: ndk, SU9_011290.

Deoxyribonucleotide biosynthesis, ADP/GDP/CDP/UDP => dATP/dGTP/dCTP/dUTP (module M00053, complete in this genome)
(1) ADP => dADP. dADP + Thioredoxin disulfide + H2O <=> Thioredoxin + ADP (R02017, EC 1.17.4.1). Catalysed by ribonucleoside-diphosphate reductase alpha chain: SU9_023445, SU9_026085; ribonucleoside-diphosphate reductase beta chain: SU9_023440.
(2) dADP => dATP. ATP + dADP <=> ADP + dATP (R01137, EC 2.7.4.6). Catalysed by nucleoside-diphosphate kinase: ndk, SU9_011290.
(3) New starting compound: GDP => dGDP. dGDP + Thioredoxin disulfide + H2O <=> GDP + Thioredoxin (R02019, EC 1.17.4.1). Catalysed by ribonucleoside-diphosphate reductase alpha chain: SU9_023445, SU9_026085; ribonucleoside-diphosphate reductase beta chain: SU9_023440.
(4) dGDP => dGTP. ATP + dGDP <=> ADP + dGTP (R01857, EC 2.7.4.6). Catalysed by nucleoside-diphosphate kinase: ndk, SU9_011290.
(5) New starting compound: CDP => dCDP. dCDP + Thioredoxin disulfide + H2O <=> Thioredoxin + CDP (R02024, EC 1.17.4.1). Catalysed by ribonucleoside-diphosphate reductase alpha chain: SU9_023445, SU9_026085; ribonucleoside-diphosphate reductase beta chain: SU9_023440.
(6) dCDP <=> dCTP. ATP + dCDP <=> ADP + dCTP (R02326, EC 2.7.4.6). Catalysed by nucleoside-diphosphate kinase: ndk, SU9_011290.
(7) New starting compound: UDP => dUDP. Reaction R02018 (SU9_023445, SU9_026085, SU9_023440), as in step 1 of module M00938.
(8) dUDP <=> dUTP. Reaction R02331 (ndk, SU9_011290), as in step 2 of module M00938.

De novo pyrimidine biosynthesis, glutamine (+ PRPP) => UMP (module M00051, partly present)
(1) L-Glutamine => Carbamoyl phosphate. 2 ATP + L-Glutamine + HCO3- + H2O <=> 2 ADP + Orthophosphate + L-Glutamate + Carbamoyl phosphate (R00575, EC 6.3.5.5). Catalysed by carbamoyl-phosphate synthase large subunit: carB (SU9_005125); carbamoyl-phosphate synthase small subunit: carA (SU9_005130).
(2) Carbamoyl phosphate => N-Carbamoyl-L-aspartate. Carbamoyl phosphate + L-Aspartate <=> Orthophosphate + N-Carbamoyl-L-aspartate (R01397, EC 2.1.3.2). Catalysed by aspartate carbamoyltransferase catalytic subunit: SU9_005145.
(3) N-Carbamoyl-L-aspartate <=> (S)-Dihydroorotate. (S)-Dihydroorotate + H2O <=> N-Carbamoyl-L-aspartate (R01993, EC 3.5.2.3). Catalysed by dihydroorotase: SU9_005140.
(4) (S)-Dihydroorotate <=> Orotate. (S)-Dihydroorotate + Quinone <=> Orotate + Hydroquinone (R01868, EC 1.3.5.2). Catalysed by dihydroorotate dehydrogenase: SU9_005120.
(5) Orotate + 5-Phospho-alpha-D-ribose 1-diphosphate <=> Orotidine 5'-phosphate. Orotidine 5'-phosphate + Diphosphate <=> Orotate + 5-Phospho-alpha-D-ribose 1-diphosphate (R01870, EC 2.4.2.10). Catalysed by orotate phosphoribosyltransferase: SU9_016065.
(6) Orotidine 5'-phosphate => UMP. Orotidine 5'-phosphate <=> UMP + CO2 (R00965, EC 4.1.1.23). Catalysed by orotidine-5'-phosphate decarboxylase: pyrF (SU9_005115).

Pyrimidine degradation, uracil => beta-alanine, thymine => 3-aminoisobutanoate (module M00046, partly present)
(1) Uracil <=> 5,6-Dihydrouracil. Reaction R00978 or R00977. No gene is listed for this step.
(2) 5,6-Dihydrouracil <=> 3-Ureidopropionate. 5,6-Dihydrouracil + H2O <=> 3-Ureidopropionate (R02269, EC 3.5.2.2). Catalysed by dihydropyrimidinase: hydA (SU9_028605).
(3) 3-Ureidopropionate => beta-Alanine. 3-Ureidopropionate + H2O <=> beta-Alanine + CO2 + Ammonia (R00905, EC 3.5.1.6). Catalysed by beta-ureidopropionase: SU9_028590; beta-ureidopropionase / N-carbamoyl-L-amino-acid hydrolase: SU9_013140.
(4) New starting compound: Thymine <=> (R)-5,6-Dihydrothymine. Reaction R01415 or R11026. No gene is listed for this step.
(5) (R)-5,6-Dihydrothymine <=> (R)-3-Ureidoisobutyrate. (R)-5,6-Dihydrothymine + H2O <=> (R)-3-Ureidoisobutyrate (R03055, EC 3.5.2.2). Catalysed by dihydropyrimidinase: hydA.
(6) (R)-3-Ureidoisobutyrate => (R)-3-Amino-2-methylpropanoate. (R)-3-Ureidoisobutyrate + H2O <=> (R)-3-Amino-2-methylpropanoate + CO2 + Ammonia (R04666, EC 3.5.1.6). Catalysed by beta-ureidopropionase: SU9_028590; beta-ureidopropionase / N-carbamoyl-L-amino-acid hydrolase: SU9_013140.

Further reactions
- 3-Oxopropanoate => 3-Hydroxypropanoate. 3-Hydroxypropanoate + NADP+ <=> 3-Oxopropanoate + NADPH + H+ (R09289, EC 1.1.1.-). Catalysed by 3-hydroxypropanoate dehydrogenase: SU9_022600.
- Uracil => UMP. UMP + Diphosphate <=> Uracil + 5-Phospho-alpha-D-ribose 1-diphosphate (R00966, EC 2.4.2.9). Catalysed by uracil phosphoribosyltransferase: upp (SU9_018080); pyrimidine operon attenuation protein / uracil phosphoribosyltransferase: pyrR (SU9_005150).
- UMP => Uridine. UMP + H2O <=> Uridine + Orthophosphate (R00963, EC 3.1.3.5). Catalysed by 5'-nucleotidase: SU9_005570, SU9_019830; 5'-nucleotidase: SU9_012105.
- Uridine => Uracil. Uridine + H2O <=> Uracil + D-Ribose (R01080, EC 3.2.2.3). Catalysed by inosine/uridine nucleosidase: SU9_030565.
- dUMP => dUDP. ATP + dUMP <=> ADP + dUDP (R02098, EC 2.7.4.9). Catalysed by dTMP kinase: SU9_018705.
- dUMP => Deoxyuridine. dUMP + H2O <=> Deoxyuridine + Orthophosphate (R02102, EC 3.1.3.5). Catalysed by 5'-nucleotidase: SU9_005570, SU9_019830; 5'-nucleotidase: SU9_012105.
- Deoxyuridine => dUMP. ATP + Deoxyuridine <=> ADP + dUMP (R02099, EC 2.7.1.21). Catalysed by thymidine kinase: SU9_026275.
- Deoxyuridine <=> Uracil. Deoxyuridine + Orthophosphate <=> Uracil + 2-Deoxy-D-ribose 1-phosphate (R02484, EC 2.4.2.4). Catalysed by thymidine phosphorylase: SU9_021585.
- dTMP => Thymidine. dTMP + H2O <=> Thymidine + Orthophosphate (R01569, EC 3.1.3.5). Catalysed by 5'-nucleotidase: SU9_005570, SU9_019830; 5'-nucleotidase: SU9_012105.
- Thymidine => dTMP. ATP + Thymidine <=> ADP + dTMP (R01567, EC 2.7.1.21). Catalysed by thymidine kinase: SU9_026275.
- Thymidine <=> Thymine + 2-Deoxy-D-ribose 1-phosphate. Thymidine + Orthophosphate <=> Thymine + 2-Deoxy-D-ribose 1-phosphate (R01570, EC 2.4.2.4). Catalysed by thymidine phosphorylase: SU9_021585.
- dTTP => dTMP. dTTP + H2O <=> dTMP + Diphosphate (R11323, EC 3.6.1.-). Catalysed by nucleoside triphosphate pyrophosphatase: maf (SU9_021795).
- UTP => UMP. UTP + H2O <=> UMP + Diphosphate (R00662, EC 3.6.1.-). Catalysed by nucleoside triphosphate pyrophosphatase: maf.
- CTP => CMP. CTP + H2O <=> CMP + Diphosphate (R00515, EC 3.6.1.-). Catalysed by nucleoside triphosphate pyrophosphatase: maf.
- Cytosine => Uracil. Cytosine + H2O <=> Uracil + Ammonia (R00974, EC 3.5.4.1). Catalysed by cytosine/creatinine deaminase: SU9_014945; cytosine/creatinine deaminase: SU9_015330.
- CMP => Cytidine. CMP + H2O <=> Cytidine + Orthophosphate (R00511, EC 3.1.3.5). Catalysed by 5'-nucleotidase: SU9_005570, SU9_019830; 5'-nucleotidase: SU9_012105.
- CMP <=> CDP. ATP + CMP <=> ADP + CDP (R00512, EC 2.7.4.25). Catalysed by CMP/dCMP kinase: SU9_006705.
- dCMP => Deoxycytidine. dCMP + H2O <=> Deoxycytidine + Orthophosphate (R01664, EC 3.1.3.5). Catalysed by 5'-nucleotidase: SU9_005570, SU9_019830; 5'-nucleotidase: SU9_012105.
- dCMP <=> dCDP. ATP + dCMP <=> ADP + dCDP (R01665, EC 2.7.4.25). Catalysed by CMP/dCMP kinase: SU9_006705.
- 2'-Deoxy-5-hydroxymethylcytidine-5'-diphosphate => 2'-Deoxy-5-hydroxymethylcytidine-5'-triphosphate. 2'-Deoxy-5-hydroxymethylcytidine-5'-diphosphate + ATP <=> 2'-Deoxy-5-hydroxymethylcytidine-5'-triphosphate + ADP (R00139, EC 2.7.4.6). Catalysed by nucleoside-diphosphate kinase: ndk, SU9_011290.
- Deoxycytidine => Deoxyuridine. Deoxycytidine + H2O <=> Deoxyuridine + Ammonia (R02485, EC 3.5.4.5). Catalysed by cytidine deaminase: SU9_000370, SU9_021540.
- dCTP => dUTP. dCTP + H2O <=> dUTP + Ammonia (R02325, EC 3.5.4.13). Catalysed by dCTP deaminase: SU9_016190.
- Cytidine => Uridine. Cytidine + H2O <=> Uridine + Ammonia (R01878, EC 3.5.4.5). Catalysed by cytidine deaminase: SU9_000370, SU9_021540.
- 5-Methylcytosine => Thymine. 5-Methylcytosine + H2O <=> Thymine + Ammonia (R01411, EC 3.5.4.1). Catalysed by cytosine/creatinine deaminase: SU9_014945; cytosine/creatinine deaminase: SU9_015330.

Modules complete in this genome
- Pyrimidine ribonucleotide biosynthesis, UMP => UDP/UTP,CDP/CTP (M00052)
- Deoxyribonucleotide biosynthesis, ADP/GDP/CDP/UDP => dATP/dGTP/dCTP/dUTP (M00053)
- Pyrimidine deoxyribonucleotide biosynthesis, UDP => dTTP (M00938)
